# Cytoskeleton organisation > microfilament network > actin polymerisation > SCAR/WAVE ARP2/3-activating complex > component ABIL

Organism: Lotus japonicus
Source: MapMan bin assignment (PLAZA 5.0)

Genes assigned to this bin (5):
Lj1g0022745 Lj1g0025836 Lj2g0011083 Lj3g0005915 Lj4g0020003

Identifier: 20.2.2.2.5
Parent bin: Cytoskeleton organisation > microfilament network > actin polymerisation > SCAR/WAVE ARP2/3-activating complex
